# maker-scaffold11719-augustus-gene-0.17 targets

Organism: Eragrostis tef
Source: PlantRegMap
Method: promoter scan with the factor's binding motif, no further support

Genes with the motif in their promoter (308):
augustus_masked-C8338967-abinit-gene-0.0, augustus_masked-scaffold1092-abinit-gene-1.6, augustus_masked-scaffold1146-abinit-gene-1.1, augustus_masked-scaffold149-abinit-gene-0.0, augustus_masked-scaffold1853-abinit-gene-0.0, augustus_masked-scaffold190-abinit-gene-0.10, augustus_masked-scaffold2215-abinit-gene-0.3, augustus_masked-scaffold2577-abinit-gene-0.2, augustus_masked-scaffold3096-abinit-gene-1.0, augustus_masked-scaffold346-abinit-gene-2.4, augustus_masked-scaffold3597-abinit-gene-1.3, augustus_masked-scaffold3739-abinit-gene-1.0, augustus_masked-scaffold4270-abinit-gene-1.5, augustus_masked-scaffold4557-abinit-gene-1.5, augustus_masked-scaffold538-abinit-gene-0.1, augustus_masked-scaffold6078-abinit-gene-1.8, augustus_masked-scaffold6245-abinit-gene-1.1, augustus_masked-scaffold7126-abinit-gene-0.15, augustus_masked-scaffold7462-abinit-gene-0.11, augustus_masked-scaffold7657-abinit-gene-0.1, augustus_masked-scaffold8084-abinit-gene-0.2, augustus_masked-scaffold8096-abinit-gene-0.4, augustus_masked-scaffold8228-abinit-gene-0.10, maker-scaffold10045-augustus-gene-0.7, maker-scaffold1008-snap-gene-0.43,
maker-scaffold10219-snap-gene-0.44, maker-scaffold10220-augustus-gene-0.22, maker-scaffold10236-snap-gene-0.46, maker-scaffold10282-snap-gene-0.1, maker-scaffold10441-augustus-gene-0.10, maker-scaffold1050-snap-gene-0.52, maker-scaffold1052-augustus-gene-1.41, maker-scaffold1052-snap-gene-1.63, maker-scaffold10559-augustus-gene-0.26, maker-scaffold1058-augustus-gene-0.8, maker-scaffold10582-augustus-gene-0.23, maker-scaffold10638-augustus-gene-0.43, maker-scaffold10665-augustus-gene-0.10, maker-scaffold10869-augustus-gene-0.29, maker-scaffold10996-augustus-gene-0.32, maker-scaffold10996-augustus-gene-0.33, maker-scaffold1104-augustus-gene-2.25, maker-scaffold11114-augustus-gene-0.51, maker-scaffold11190-snap-gene-0.43, maker-scaffold1153-augustus-gene-0.24, maker-scaffold11639-augustus-gene-0.46, maker-scaffold118-augustus-gene-2.32, maker-scaffold11886-augustus-gene-0.9, maker-scaffold1197-snap-gene-1.48, maker-scaffold12935-augustus-gene-0.21,
maker-scaffold13425-augustus-gene-0.12, maker-scaffold1344-snap-gene-1.52, maker-scaffold13666-augustus-gene-0.44, maker-scaffold14030-snap-gene-0.25, maker-scaffold1421-augustus-gene-0.31, maker-scaffold14489-augustus-gene-0.26, maker-scaffold1510-augustus-gene-0.28, maker-scaffold1514-augustus-gene-0.31, maker-scaffold1536-augustus-gene-1.42, maker-scaffold16056-augustus-gene-0.14, maker-scaffold165-augustus-gene-2.29, maker-scaffold1668-snap-gene-0.44, maker-scaffold17-augustus-gene-0.26, maker-scaffold1710-snap-gene-2.21, maker-scaffold173-snap-gene-0.30, maker-scaffold1732-snap-gene-0.49, maker-scaffold17555-augustus-gene-0.16, maker-scaffold1758-augustus-gene-0.21, maker-scaffold18308-snap-gene-0.1, maker-scaffold1839-snap-gene-0.38, maker-scaffold18841-augustus-gene-0.4, maker-scaffold1894-augustus-gene-1.31, maker-scaffold1934-augustus-gene-1.42, maker-scaffold1981-augustus-gene-0.27, maker-scaffold1985-snap-gene-0.35,
maker-scaffold1993-augustus-gene-0.33, maker-scaffold2006-augustus-gene-1.31, maker-scaffold20381-augustus-gene-0.3, maker-scaffold209-augustus-gene-0.28, maker-scaffold2092-snap-gene-1.24, maker-scaffold2093-augustus-gene-1.19, maker-scaffold21006-snap-gene-0.0, maker-scaffold2112-snap-gene-3.27, maker-scaffold2130-snap-gene-2.30, maker-scaffold2161-snap-gene-1.36, maker-scaffold2209-snap-gene-1.56, maker-scaffold2219-augustus-gene-0.31, maker-scaffold2223-snap-gene-0.21, maker-scaffold226-snap-gene-0.41, maker-scaffold2290-snap-gene-1.26, maker-scaffold2319-snap-gene-0.35, maker-scaffold2326-augustus-gene-1.47, maker-scaffold2345-augustus-gene-1.26, maker-scaffold2364-augustus-gene-0.18, maker-scaffold2380-augustus-gene-1.34, maker-scaffold2380-snap-gene-1.40, maker-scaffold239-snap-gene-0.28, maker-scaffold2459-augustus-gene-0.33, maker-scaffold2466-snap-gene-0.33, maker-scaffold2509-augustus-gene-0.32,
maker-scaffold2525-augustus-gene-0.27, maker-scaffold2533-augustus-gene-0.21, maker-scaffold2551-snap-gene-0.41, maker-scaffold2561-snap-gene-0.34, maker-scaffold2578-snap-gene-1.34, maker-scaffold2588-augustus-gene-0.23, maker-scaffold2588-snap-gene-0.28, maker-scaffold2617-snap-gene-0.63, maker-scaffold2636-augustus-gene-0.29, maker-scaffold2636-augustus-gene-0.30, maker-scaffold2660-snap-gene-0.30, maker-scaffold2662-augustus-gene-1.33, maker-scaffold2678-augustus-gene-2.26, maker-scaffold2717-augustus-gene-1.21, maker-scaffold2729-snap-gene-0.44, maker-scaffold2737-snap-gene-2.17, maker-scaffold2749-augustus-gene-0.37, maker-scaffold2807-snap-gene-0.47, maker-scaffold2815-snap-gene-0.32, maker-scaffold2850-snap-gene-0.41, maker-scaffold288-augustus-gene-1.27, maker-scaffold29-snap-gene-0.35, maker-scaffold2906-augustus-gene-0.37, maker-scaffold2926-snap-gene-0.54, maker-scaffold3042-augustus-gene-0.41,
maker-scaffold3078-augustus-gene-1.25, maker-scaffold3083-augustus-gene-0.25, maker-scaffold3097-augustus-gene-0.23, maker-scaffold3142-augustus-gene-0.16, maker-scaffold3146-snap-gene-0.17, maker-scaffold3190-snap-gene-0.34, maker-scaffold3210-augustus-gene-0.27, maker-scaffold3247-snap-gene-1.50, maker-scaffold3266-augustus-gene-0.35, maker-scaffold3323-snap-gene-1.53, maker-scaffold3328-augustus-gene-0.27, maker-scaffold3336-augustus-gene-0.31, maker-scaffold3429-augustus-gene-0.28, maker-scaffold3446-augustus-gene-0.29, maker-scaffold3449-augustus-gene-0.32, maker-scaffold3494-augustus-gene-0.21, maker-scaffold3528-augustus-gene-0.12, maker-scaffold3541-augustus-gene-0.38, maker-scaffold3541-augustus-gene-0.42, maker-scaffold3548-augustus-gene-3.51, maker-scaffold3548-snap-gene-2.60, maker-scaffold3550-augustus-gene-2.35, maker-scaffold3569-snap-gene-0.41, maker-scaffold3701-snap-gene-0.56, maker-scaffold3703-snap-gene-0.19,
maker-scaffold3716-snap-gene-2.27, maker-scaffold3727-snap-gene-1.29, maker-scaffold3737-snap-gene-1.14, maker-scaffold3738-augustus-gene-0.27, maker-scaffold3754-augustus-gene-0.42, maker-scaffold3774-augustus-gene-2.38, maker-scaffold3809-augustus-gene-1.51, maker-scaffold3839-augustus-gene-2.20, maker-scaffold3849-snap-gene-0.22, maker-scaffold3854-snap-gene-0.41, maker-scaffold3856-snap-gene-0.27, maker-scaffold3858-snap-gene-0.45, maker-scaffold3869-augustus-gene-0.22, maker-scaffold389-augustus-gene-2.41, maker-scaffold398-snap-gene-0.41, maker-scaffold3982-augustus-gene-0.23, maker-scaffold3984-snap-gene-0.0, maker-scaffold3997-augustus-gene-1.41, maker-scaffold4011-snap-gene-0.42, maker-scaffold4023-snap-gene-0.46, maker-scaffold4069-snap-gene-0.22, maker-scaffold4106-augustus-gene-2.34, maker-scaffold4205-snap-gene-0.34, maker-scaffold4224-augustus-gene-0.23, maker-scaffold4288-snap-gene-1.35,
maker-scaffold4295-snap-gene-0.38, maker-scaffold4297-snap-gene-0.36, maker-scaffold4305-augustus-gene-0.38, maker-scaffold4326-snap-gene-0.7, maker-scaffold4339-snap-gene-0.42, maker-scaffold4396-augustus-gene-0.35, maker-scaffold4470-augustus-gene-0.26, maker-scaffold4547-augustus-gene-2.39, maker-scaffold456-augustus-gene-2.7, maker-scaffold4564-augustus-gene-0.38, maker-scaffold4636-snap-gene-0.29, maker-scaffold4696-augustus-gene-1.40, maker-scaffold4919-augustus-gene-0.40, maker-scaffold493-augustus-gene-2.19, maker-scaffold494-snap-gene-1.33, maker-scaffold4956-augustus-gene-0.2, maker-scaffold4993-snap-gene-0.21, maker-scaffold5028-snap-gene-0.20, maker-scaffold5242-snap-gene-0.29, maker-scaffold5306-augustus-gene-1.33, maker-scaffold5350-snap-gene-1.59, maker-scaffold536-augustus-gene-0.11, maker-scaffold5389-augustus-gene-0.20, maker-scaffold5497-augustus-gene-0.16, maker-scaffold550-snap-gene-0.27,
maker-scaffold5503-augustus-gene-0.12, maker-scaffold5509-augustus-gene-0.12, maker-scaffold5535-snap-gene-0.18, maker-scaffold5731-augustus-gene-0.43, maker-scaffold5734-augustus-gene-0.35, maker-scaffold575-augustus-gene-0.20, maker-scaffold5784-snap-gene-0.32, maker-scaffold5856-snap-gene-0.52, maker-scaffold5937-snap-gene-0.22, maker-scaffold5955-snap-gene-0.29, maker-scaffold6004-augustus-gene-0.48, maker-scaffold6042-snap-gene-1.60, maker-scaffold6153-augustus-gene-0.40, maker-scaffold6155-augustus-gene-0.21, maker-scaffold6167-augustus-gene-1.25, maker-scaffold6198-snap-gene-1.23, maker-scaffold629-snap-gene-1.34, maker-scaffold6319-augustus-gene-0.25, maker-scaffold632-snap-gene-0.49, maker-scaffold6418-augustus-gene-0.35, maker-scaffold6645-snap-gene-0.25, maker-scaffold6671-augustus-gene-1.30, maker-scaffold6740-snap-gene-1.20, maker-scaffold683-snap-gene-0.62, maker-scaffold6909-snap-gene-0.22,
maker-scaffold7027-augustus-gene-0.26, maker-scaffold7162-snap-gene-0.25, maker-scaffold7174-snap-gene-0.43, maker-scaffold7220-snap-gene-0.37, maker-scaffold7252-snap-gene-0.38, maker-scaffold7313-snap-gene-0.32, maker-scaffold7349-snap-gene-1.49, maker-scaffold7388-augustus-gene-0.45, maker-scaffold744-snap-gene-0.25, maker-scaffold750-snap-gene-1.54, maker-scaffold7551-augustus-gene-0.20, maker-scaffold7598-augustus-gene-1.15, maker-scaffold762-augustus-gene-1.32, maker-scaffold762-snap-gene-1.36, maker-scaffold763-augustus-gene-0.24, maker-scaffold7636-augustus-gene-0.22, maker-scaffold775-snap-gene-0.23, maker-scaffold7773-snap-gene-0.35, maker-scaffold781-augustus-gene-2.31, maker-scaffold7880-snap-gene-0.28, maker-scaffold7922-augustus-gene-0.38, maker-scaffold7922-snap-gene-0.52, maker-scaffold7933-augustus-gene-0.36, maker-scaffold8075-augustus-gene-0.16, maker-scaffold8089-augustus-gene-0.46,
maker-scaffold809-snap-gene-0.37, maker-scaffold8096-augustus-gene-0.38, maker-scaffold8157-augustus-gene-0.18, maker-scaffold828-snap-gene-0.66, maker-scaffold8308-augustus-gene-0.3, maker-scaffold84-snap-gene-0.47, maker-scaffold857-snap-gene-0.31, maker-scaffold8741-snap-gene-0.23, maker-scaffold876-augustus-gene-0.24, maker-scaffold8847-snap-gene-0.24, maker-scaffold8933-snap-gene-0.9, maker-scaffold9162-augustus-gene-0.52, maker-scaffold919-augustus-gene-0.20, maker-scaffold921-snap-gene-0.32, maker-scaffold925-augustus-gene-1.35, maker-scaffold935-augustus-gene-0.30, maker-scaffold935-augustus-gene-0.31, maker-scaffold944-augustus-gene-1.36, maker-scaffold968-snap-gene-0.34, maker-scaffold976-snap-gene-0.7, maker-scaffold990-snap-gene-0.46, maker-scaffold9926-augustus-gene-0.44, snap_masked-scaffold10254-abinit-gene-0.5, snap_masked-scaffold1062-abinit-gene-3.23, snap_masked-scaffold1098-abinit-gene-3.16,
snap_masked-scaffold1240-abinit-gene-0.23, snap_masked-scaffold12628-abinit-gene-0.12, snap_masked-scaffold1476-abinit-gene-0.27, snap_masked-scaffold2161-abinit-gene-0.11, snap_masked-scaffold2161-abinit-gene-0.28, snap_masked-scaffold243-abinit-gene-1.16, snap_masked-scaffold2466-abinit-gene-0.15, snap_masked-scaffold2558-abinit-gene-0.9, snap_masked-scaffold2607-abinit-gene-0.9, snap_masked-scaffold2638-abinit-gene-1.17, snap_masked-scaffold2727-abinit-gene-0.12, snap_masked-scaffold2778-abinit-gene-1.7, snap_masked-scaffold2834-abinit-gene-0.8, snap_masked-scaffold2981-abinit-gene-1.26, snap_masked-scaffold3654-abinit-gene-0.20, snap_masked-scaffold3979-abinit-gene-1.10, snap_masked-scaffold4057-abinit-gene-0.27, snap_masked-scaffold4210-abinit-gene-0.23, snap_masked-scaffold4349-abinit-gene-0.21, snap_masked-scaffold504-abinit-gene-0.21, snap_masked-scaffold5062-abinit-gene-2.37, snap_masked-scaffold5089-abinit-gene-1.21, snap_masked-scaffold592-abinit-gene-1.30, snap_masked-scaffold5977-abinit-gene-0.12, snap_masked-scaffold6039-abinit-gene-0.28,
snap_masked-scaffold636-abinit-gene-0.7, snap_masked-scaffold636-abinit-gene-1.26, snap_masked-scaffold7488-abinit-gene-0.13, snap_masked-scaffold756-abinit-gene-3.17, snap_masked-scaffold7874-abinit-gene-0.13, snap_masked-scaffold8077-abinit-gene-1.29, snap_masked-scaffold854-abinit-gene-0.24, snap_masked-scaffold9978-abinit-gene-0.38
